A KEGG organism pathway
Organism: Dickeya lacustris (Prokaryotes > Bacteria > Enterobacteria > Dickeya)
The steps and any description are KEGG's general ones. This genome's genes are matched to them by orthology.

Reaction sequence 1 (genes listed for only part of it):
(1) GTP => 2,5-Diamino-6-(5-phospho-D-ribosylamino)pyrimidin-4(3H)-one. GTP + 4 H2O <=> Formate + 2,5-Diamino-6-(5-phospho-D-ribosylamino)pyrimidin-4(3H)-one + 2 Orthophosphate (R00425, EC 3.5.4.25). Catalysed by GTP cyclohydrolase II: ribA (O1Q98_03830).
(2) 2,5-Diamino-6-(5-phospho-D-ribosylamino)pyrimidin-4(3H)-one => 5-Amino-6-(5'-phosphoribosylamino)uracil. 2,5-Diamino-6-(5-phospho-D-ribosylamino)pyrimidin-4(3H)-one + H2O <=> 5-Amino-6-(5'-phosphoribosylamino)uracil + Ammonia (R03459, EC 3.5.4.26). Catalysed by diaminohydroxyphosphoribosylaminopyrimidine deaminase / 5-amino-6-(5-phosphoribosylamino)uracil reductase: ribD (O1Q98_17065).
(3) 5-Amino-6-(5'-phosphoribosylamino)uracil => 5-Amino-6-(5'-phospho-D-ribitylamino)uracil. 5-Amino-6-(5'-phospho-D-ribitylamino)uracil + NADP+ <=> 5-Amino-6-(5'-phosphoribosylamino)uracil + NADPH + H+ (R03458, EC 1.1.1.193). Catalysed by diaminohydroxyphosphoribosylaminopyrimidine deaminase / 5-amino-6-(5-phosphoribosylamino)uracil reductase: ribD.
(4) 5-Amino-6-(5'-phospho-D-ribitylamino)uracil => 5-Amino-6-(1-D-ribitylamino)uracil. 5-Amino-6-(5'-phospho-D-ribitylamino)uracil + H2O <=> 5-Amino-6-(1-D-ribitylamino)uracil + Orthophosphate (R07280, EC 3.1.3.104). Catalysed by FMN hydrolase / 5-amino-6-(5-phospho-D-ribitylamino)uracil phosphatase: yigB (O1Q98_12975).
(5) New starting compound: D-Ribulose 5-phosphate => L-3,4-Dihydroxybutan-2-one 4-phosphate. D-Ribulose 5-phosphate <=> L-3,4-Dihydroxybutan-2-one 4-phosphate + Formate (R07281, EC 4.1.99.12). Catalysed by 3,4-dihydroxy 2-butanone 4-phosphate synthase: ribB (O1Q98_07530).
(6) 5-Amino-6-(1-D-ribitylamino)uracil + L-3,4-Dihydroxybutan-2-one 4-phosphate => 6,7-Dimethyl-8-(D-ribityl)lumazine. 5-Amino-6-(1-D-ribitylamino)uracil + L-3,4-Dihydroxybutan-2-one 4-phosphate <=> 6,7-Dimethyl-8-(D-ribityl)lumazine + 2 H2O + Orthophosphate (R04457, EC 2.5.1.78). Catalysed by 6,7-dimethyl-8-ribityllumazine synthase: ribE (O1Q98_17070).
(7) 6,7-Dimethyl-8-(D-ribityl)lumazine => Riboflavin. Reaction R00066. No gene is listed for this step.
(8) Riboflavin => FMN. ATP + Riboflavin <=> ADP + FMN (R00549, EC 2.7.1.26). Catalysed by riboflavin kinase / FMN adenylyltransferase: ribF (O1Q98_14375).
(9) FMN => FAD. ATP + FMN <=> Diphosphate + FAD (R00161, EC 2.7.7.2). Catalysed by riboflavin kinase / FMN adenylyltransferase: ribF.

Further reactions:
FMN => Riboflavin. FMN + H2O <=> Riboflavin + Orthophosphate (R00548, EC 3.1.3.102, 3.1.3.2). Catalysed by 4-phytase / acid phosphatase: O1Q98_11355; FMN hydrolase / 5-amino-6-(5-phospho-D-ribitylamino)uracil phosphatase: yigB.
Riboflavin => Reduced riboflavin. Reduced riboflavin + NADP+ <=> Riboflavin + NADPH + H+ (R05707, EC 1.5.1.41). Catalysed by NAD(P)H-flavin reductase: fre (O1Q98_10425).
FMN => Reduced FMN. Reduced FMN + NAD+ <=> FMN + NADH + H+ (R05705, EC 1.5.1.39, 1.5.1.41). Catalysed by NAD(P)H-flavin reductase: fre; FMN reductase [NAD(P)H]: O1Q98_09635.
Dimethylallyl phosphate + Reduced FMN => Prenylated FMNH2. Dimethylallyl phosphate + Reduced FMN <=> Prenylated FMNH2 + Orthophosphate (R11225, EC 2.5.1.129). Catalysed by flavin prenyltransferase: O1Q98_05630.
FMN => Reduced FMN. Reduced FMN + NADP+ <=> FMN + NADPH + H+ (R05706, EC 1.5.1.38, 1.5.1.39). Catalysed by FMN reductase: ssuE (O1Q98_04070); FMN reductase [NAD(P)H]: O1Q98_09635.
Riboflavin => Reduced riboflavin. Reduced riboflavin + NAD+ <=> Riboflavin + NADH + H+ (R09750, EC 1.5.1.41). Catalysed by NAD(P)H-flavin reductase: fre.
Dimethylallyl diphosphate => Dimethylallyl phosphate. Dimethylallyl diphosphate + H2O <=> Dimethylallyl phosphate + Orthophosphate (R12896, EC 3.6.1.-). Catalysed by ADP-ribose diphosphatase: nudF (O1Q98_09685); phosphatase NudJ: O1Q98_03115.

This pathway is Riboflavin metabolism - Dickeya lacustris.
KEGG pathway dlc00740
Class: Metabolism > Metabolism of cofactors and vitamins
